Organism: Coprobacter secundus subsp. similis. Proteins placed by automatic annotation (unreviewed entries).

Member: D-alanine--D-alanine ligase (EC 6.3.2.4). Genes: ddl (Cop2CBH44_19000, A0A7G1I1L4)
  2 D-alanine + ATP = D-alanyl-D-alanine + ADP + phosphate + H(+) [RHEA:11224]
Member: UDP-N-acetylmuramate dehydrogenase (EC 1.3.1.98). Genes: murB (Cop2CBH44_06250, A0A7G1HU30)
  UDP-N-acetyl-alpha-D-muramate + NADP(+) = UDP-N-acetyl-3-O-(1-carboxyvinyl)-alpha-D-glucosamine + NADPH + H(+) [RHEA:12248]
Member: glutamate racemase (EC 5.1.1.3). Genes: murI (Cop2CBH44_25630, A0A7G1HX78)
  L-glutamate = D-glutamate [RHEA:12813]
Member: UDP-N-acetylmuramoyl-L-alanine--D-glutamate ligase (EC 6.3.2.9). Genes: murD (Cop2CBH44_24810, A0A7G1I152)
  UDP-N-acetyl-alpha-D-muramoyl-L-alanine + D-glutamate + ATP = UDP-N-acetyl-alpha-D-muramoyl-L-alanyl-D-glutamate + ADP + phosphate + H(+) [RHEA:16429]
Member: UDP-N-acetylglucosamine 1-carboxyvinyltransferase (EC 2.5.1.7). Genes: murA (Cop2CBH44_12810, A0A7G1HXJ0)
  phosphoenolpyruvate + UDP-N-acetyl-alpha-D-glucosamine = UDP-N-acetyl-3-O-(1-carboxyvinyl)-alpha-D-glucosamine + phosphate [RHEA:18681]
Member: UDP-N-acetylmuramate--L-alanine ligase (EC 6.3.2.8). Genes: murC (Cop2CBH44_24780, A0A7G1HWL0)
  UDP-N-acetyl-alpha-D-muramate + L-alanine + ATP = UDP-N-acetyl-alpha-D-muramoyl-L-alanine + ADP + phosphate + H(+) [RHEA:23372]
Member: UDP-N-acetylmuramoyl-L-alanyl-D-glutamate--2,6-diaminopimelate ligase (EC 6.3.2.13). Genes: murE (Cop2CBH44_24830, A0A7G1HX13)
  UDP-N-acetyl-alpha-D-muramoyl-L-alanyl-D-glutamate + meso-2,6-diaminopimelate + ATP = UDP-N-acetyl-alpha-D-muramoyl-L-alanyl-gamma-D-glutamyl-meso-2,6-diaminopimelate + ADP + phosphate + H(+) [RHEA:23676]
Member: peptidoglycan glycosyltransferase (EC 2.4.99.28). Genes: mtgA (Cop2CBH44_06660, A0A7G1HTG2)
  [GlcNAc-(1->4)-Mur2Ac(oyl-L-Ala-gamma-D-Glu-L-Lys-D-Ala-D-Ala)](n)-di-trans,octa-cis-undecaprenyl diphosphate + beta-D-GlcNAc-(1->4)-Mur2Ac(oyl-L-Ala-gamma-D-Glu-L-Lys-D-Ala-D-Ala)-di-trans,octa-cis-undecaprenyl diphosphate = [GlcNAc-(1->4)-Mur2Ac(oyl-L-Ala-gamma-D-Glu-L-Lys-D-Ala-D-Ala)](n+1)-di-trans,octa-cis-undecaprenyl diphosphate + di-trans,octa-cis-undecaprenyl diphosphate + H(+) [RHEA:23708]
Member: UDP-N-acetylmuramoyl-tripeptide--D-alanyl-D-alanine ligase (EC 6.3.2.10). Genes: murF (Cop2CBH44_16220, A0A7G1HU38)
  D-alanyl-D-alanine + UDP-N-acetyl-alpha-D-muramoyl-L-alanyl-gamma-D-glutamyl-meso-2,6-diaminopimelate + ATP = UDP-N-acetyl-alpha-D-muramoyl-L-alanyl-gamma-D-glutamyl-meso-2,6-diaminopimeloyl-D-alanyl-D-alanine + ADP + phosphate + H(+) [RHEA:28374]
Member: phospho-N-acetylmuramoyl-pentapeptide-transferase (EC 2.7.8.13). Genes: mraY (Cop2CBH44_24820, A0A7G1HWQ7)
  UDP-N-acetyl-alpha-D-muramoyl-L-alanyl-gamma-D-glutamyl-meso-2,6-diaminopimeloyl-D-alanyl-D-alanine + di-trans,octa-cis-undecaprenyl phosphate = di-trans,octa-cis-undecaprenyl diphospho-N-acetyl-alpha-D-muramoyl-L-alanyl-D-glutamyl-meso-2,6-diaminopimeloyl-D-alanyl-D-alanine + UMP [RHEA:28386]
Member: undecaprenyldiphospho-muramoylpentapeptide beta-N-acetylglucosaminyltransferase (EC 2.4.1.227). Genes: murG (Cop2CBH44_24790, A0A7G1HWQ6)
  di-trans,octa-cis-undecaprenyl diphospho-N-acetyl-alpha-D-muramoyl-L-alanyl-D-glutamyl-meso-2,6-diaminopimeloyl-D-alanyl-D-alanine + UDP-N-acetyl-alpha-D-glucosamine = di-trans,octa-cis-undecaprenyl diphospho-[N-acetyl-alpha-D-glucosaminyl-(1->4)]-N-acetyl-alpha-D-muramoyl-L-alanyl-D-glutamyl-meso-2,6-diaminopimeloyl-D-alanyl-D-alanine + UDP + H(+) [RHEA:31227]
Other members. Genes: Cop2CBH44_03280 (A0A7G1HQP2)

Pathway: peptidoglycan biosynthesis (cell wall biogenesis) in Coprobacter secundus subsp. similis.
